L-arginine biosynthesis in Agarivorans albus MKT 106

Class: Amino-acid biosynthesis. Proteins placed by automatic annotation (unreviewed entries).

Sub-pathway: N(2)-acetyl-L-ornithine from L-glutamate
Step 1 of 4: amino-acid N-acetyltransferase (EC 2.3.1.1). Genes: argA (AALB_0154, R9PFB5)
  L-glutamate + acetyl-CoA = N-acetyl-L-glutamate + CoA + H(+) [RHEA:24292]
Step 2 of 4: acetylglutamate kinase (EC 2.7.2.8). Genes: argB (AALB_3797, R9PQP8)
  N-acetyl-L-glutamate + ATP = N-acetyl-L-glutamyl 5-phosphate + ADP [RHEA:14629]
Step 3 of 4: N-acetyl-gamma-glutamyl-phosphate reductase (EC 1.2.1.38). Genes: argC (AALB_3796, R9PU82)
  N-acetyl-L-glutamate 5-semialdehyde + phosphate + NADP(+) = N-acetyl-L-glutamyl 5-phosphate + NADPH + H(+) [RHEA:21588]
Step 4 of 4: acetylornithine transaminase (EC 2.6.1.11). Genes: argD (AALB_4087, R9PRH6)
  N(2)-acetyl-L-ornithine + 2-oxoglutarate = N-acetyl-L-glutamate 5-semialdehyde + L-glutamate [RHEA:18049]

Sub-pathway: carbamoyl phosphate from bicarbonate
Step 1 of 1: carbamoyl-phosphate synthase (glutamine-hydrolyzing) (EC 6.3.5.5). Genes: carA (AALB_2701, R9PTL3)
  hydrogencarbonate + L-glutamine + 2 ATP + H2O = carbamoyl phosphate + L-glutamate + 2 ADP + phosphate + 2 H(+) [RHEA:18633]
  L-glutamine + H2O = L-glutamate + NH4(+) [RHEA:15889]
Step 1 of 1: carbamoyl-phosphate synthase (glutamine-hydrolyzing) (EC 6.3.5.5); carbamoyl-phosphate synthase (ammonia) (EC 6.3.4.16). Genes: carB (AALB_2700, R9PMS9)
  hydrogencarbonate + L-glutamine + 2 ATP + H2O = carbamoyl phosphate + L-glutamate + 2 ADP + phosphate + 2 H(+) [RHEA:18633]
  hydrogencarbonate + NH4(+) + 2 ATP = carbamoyl phosphate + 2 ADP + phosphate + 2 H(+) [RHEA:18029]

Sub-pathway: L-arginine from L-ornithine and carbamoyl phosphate
Step 2 of 3: argininosuccinate synthase (EC 6.3.4.5). Genes: argG (AALB_3799, R9PQU4)
  L-citrulline + L-aspartate + ATP = 2-(N(omega)-L-arginino)succinate + AMP + diphosphate + H(+) [RHEA:10932]
Step 3 of 3: argininosuccinate lyase (EC 4.3.2.1); amino-acid N-acetyltransferase (EC 2.3.1.1). Genes: argH (AALB_3800, R9PQY9)
  2-(N(omega)-L-arginino)succinate = fumarate + L-arginine [RHEA:24020]
  L-glutamate + acetyl-CoA = N-acetyl-L-glutamate + CoA + H(+) [RHEA:24292]

Not placed at a step:
Other members. Genes: argR (AALB_1129, R9PI26)
